Glycolysis in Inconstantimicrobium porci

Class: Carbohydrate degradation. Proteins placed by automatic annotation (unreviewed entries).

Sub-pathway: D-glyceraldehyde 3-phosphate and glycerone phosphate from D-glucose
Step 2 of 4: glucose-6-phosphate isomerase (EC 5.3.1.9). Genes: pgi (FYJ33_14255, A0A7X2N0L5)
  alpha-D-glucose 6-phosphate = beta-D-fructose 6-phosphate [RHEA:11816]
Step 3 of 4: diphosphate--fructose-6-phosphate 1-phosphotransferase (EC 2.7.1.90). Genes: pfp (FYJ33_04295, A0A7X2MX43)
  beta-D-fructose 6-phosphate + diphosphate = beta-D-fructose 1,6-bisphosphate + phosphate + H(+) [RHEA:13613]
Step 3 of 4: 6-phosphofructokinase (EC 2.7.1.11). Genes: pfkA (FYJ33_02195, A0A7X2T0W8), pfkA (FYJ33_10165, A0A7X2T214)
  beta-D-fructose 6-phosphate + ATP = beta-D-fructose 1,6-bisphosphate + ADP + H(+) [RHEA:16109]

Sub-pathway: D-glyceraldehyde 3-phosphate from glycerone phosphate
Step 1 of 1: triose-phosphate isomerase (EC 5.3.1.1). Genes: tpiA (FYJ33_10050, A0A7X2MZ25)
  D-glyceraldehyde 3-phosphate = dihydroxyacetone phosphate [RHEA:18585]

Sub-pathway: pyruvate from D-glyceraldehyde 3-phosphate
Step 2 of 5: phosphoglycerate kinase (EC 2.7.2.3). Genes: pgk (FYJ33_10045, A0A7X2MZ27)
  (2R)-3-phosphoglycerate + ATP = (2R)-3-phospho-glyceroyl phosphate + ADP [RHEA:14801]
Step 3 of 5: phosphoglycerate mutase (2,3-diphosphoglycerate-dependent) (EC 5.4.2.11); phosphoglycerate mutase (2,3-diphosphoglycerate-independent) (EC 5.4.2.12). Genes: gpmI (FYJ33_10055, A0A7X2MZ72)
  (2R)-2-phosphoglycerate = (2R)-3-phosphoglycerate [RHEA:15901]
Step 4 of 5: phosphopyruvate hydratase (EC 4.2.1.11). Genes: eno (FYJ33_10065, A0A7X2MZ44), eno (FYJ33_11460, A0A7X2MZK6)
  (2R)-2-phosphoglycerate = phosphoenolpyruvate + H2O [RHEA:10164]
Step 5 of 5: pyruvate kinase (EC 2.7.1.40). Genes: FYJ33_00320 (A0A7X2MVK7), pyk (FYJ33_05415, A0A7X2MXE8), pyk (FYJ33_10160, A0A7X2T1N8)
  pyruvate + ATP = phosphoenolpyruvate + ADP + H(+) [RHEA:18157]
